Pathway: Carotenoid biosynthesis - Microbispora hainanensis
KEGG pathway mhai00906
Organism: Microbispora hainanensis (Prokaryotes > Bacteria > Actinomycetota > Microbispora)
Derived from the reference map by orthology, which does not show that the pathway is active here.
Class: Metabolism > Metabolism of terpenoids and polyketides

Lycopene biosynthesis, geranylgeranyl-PP => lycopene (module M00097, complete in this genome)
(1) Geranylgeranyl diphosphate => Prephytoene diphosphate. 2 Geranylgeranyl diphosphate <=> Diphosphate + Prephytoene diphosphate (R02065, EC 2.5.1.32). Catalysed by 15-cis-phytoene synthase: OHB01_28810, OHB01_35250.
(2) Prephytoene diphosphate => 15-cis-Phytoene. Prephytoene diphosphate <=> Diphosphate + 15-cis-Phytoene (R04218, EC 2.5.1.32). Catalysed by 15-cis-phytoene synthase: OHB01_28810, OHB01_35250.
(3) 15-cis-Phytoene => 15,9'-dicis-Phytofluene. Reaction R09653. No gene is listed for this step.
(4) 15,9'-dicis-Phytofluene => 9,15,9'-tricis-zeta-Carotene. Reaction R09654. No gene is listed for this step.
(5) 9,15,9'-tricis-zeta-Carotene => 9,9'-dicis-zeta-Carotene. Reaction R09655. No gene is listed for this step.
(6) 9,9'-dicis-zeta-Carotene => 7,9,9'-tricis-Neurosporene. Reaction R09656. No gene is listed for this step.
(7) 7,9,9'-tricis-Neurosporene => 7,9,7',9'-tetracis-Lycopene. Reaction R09658. No gene is listed for this step.
(8) 7,9,7',9'-tetracis-Lycopene => Lycopene. Reaction R07512. No gene is listed for this step.
(9) From the product of step 2: 15-cis-Phytoene => all-trans-Phytofluene. 15-cis-Phytoene + Acceptor <=> all-trans-Phytofluene + Reduced acceptor (R09692, EC 1.3.99.28, 1.3.99.29, 1.3.99.31). Catalysed by phytoene desaturase: crtI (OHB01_35245).
(10) all-trans-Phytofluene => all-trans-zeta-Carotene. all-trans-Phytofluene + Acceptor <=> all-trans-zeta-Carotene + Reduced acceptor (R04787, EC 1.3.99.28, 1.3.99.29, 1.3.99.31). Catalysed by phytoene desaturase: crtI.
(11) all-trans-zeta-Carotene => all-trans-Neurosporene. all-trans-zeta-Carotene + Reduced acceptor + Oxygen <=> all-trans-Neurosporene + 2 H2O + Acceptor (R04798, EC 1.3.99.26, 1.3.99.28, 1.3.99.31). Catalysed by phytoene desaturase: crtI.
(12) all-trans-Neurosporene => Lycopene. all-trans-Neurosporene + Reduced acceptor + Oxygen <=> Lycopene + Acceptor + 2 H2O (R04800, EC 1.3.99.26, 1.3.99.31). Catalysed by phytoene desaturase: crtI.

Further reactions
* Prephytoene diphosphate => 15-cis-Phytoene. Prephytoene diphosphate <=> all-trans-Phytoene + Diphosphate (R07270, EC 2.5.1.32). Catalysed by 15-cis-phytoene synthase: OHB01_28810, OHB01_35250.

Modules complete in this genome
* Lycopene biosynthesis, geranylgeranyl-PP => lycopene (M00097)
